Pathway: Metabolism of xenobiotics by cytochrome P450 - Acropora millepora
KEGG pathway amil00980
Organism: Acropora millepora (Eukaryotes > Animals > other Eumetazoa > Cnidarians)
The steps and any description are KEGG's general ones. This genome's genes are matched to them by orthology.
Class: Metabolism > Xenobiotics biodegradation and metabolism

## Reactions
* (1R,2S)-Naphthalene 1,2-oxide => (1R)-Hydroxy-(2R)-glutathionyl-1,2-dihydronaphthalene. (1R,2S)-Naphthalene 1,2-oxide + Glutathione <=> (1R)-Hydroxy-(2R)-glutathionyl-1,2-dihydronaphthalene (R07002, EC 2.5.1.18). Catalysed by glutathione S-transferase: 114954659, 114959159, 114959454, 114959681, 114959732, 114961245, 114961246, 122964713; prostaglandin-H2 D-isomerase / glutathione transferase: 114947150, 114947151, 114949080, 114975803, 114975804; glutathione S-transferase kappa 1: 114962040; glutathione S-transferase P: 114971420.
* (1R,2S)-Naphthalene 1,2-oxide => 1,2-Dihydronaphthalene-1,2-diol. (1R,2S)-Naphthalene 1,2-oxide + H2O <=> 1,2-Dihydronaphthalene-1,2-diol (R07013, EC 3.3.2.9). Catalysed by microsomal epoxide hydrolase: 114972824, 114974329, 114974331, 122947169.
* 1,2-Dihydronaphthalene-1,2-diol => Naphthalene-1,2-diol. 1,2-Dihydronaphthalene-1,2-diol + NADP+ <=> Naphthalene-1,2-diol + NADPH + H+ (R07015, EC 1.3.1.20). Catalysed by dihydrodiol dehydrogenase / D-xylose 1-dehydrogenase (NADP): 114975326.
* (1S,2R)-Naphthalene 1,2-oxide => (1R)-Glutathionyl-(2R)-hydroxy-1,2-dihydronaphthalene. (1S,2R)-Naphthalene 1,2-oxide + Glutathione <=> (1R)-Glutathionyl-(2R)-hydroxy-1,2-dihydronaphthalene (R07003, EC 2.5.1.18). Catalysed by glutathione S-transferase: 114954659, 114959159, 114959454, 114959681, 114959732, 114961245, 114961246, 122964713; prostaglandin-H2 D-isomerase / glutathione transferase: 114947150, 114947151, 114949080, 114975803, 114975804; glutathione S-transferase kappa 1: 114962040; glutathione S-transferase P: 114971420.
* (1S,2R)-Naphthalene 1,2-oxide => (1S)-Hydroxy-(2S)-glutathionyl-1,2-dihydronaphthalene. (1S,2R)-Naphthalene 1,2-oxide + Glutathione <=> (1S)-Hydroxy-(2S)-glutathionyl-1,2-dihydronaphthalene (R07004, EC 2.5.1.18). Catalysed by glutathione S-transferase: 114954659, 114959159, 114959454, 114959681, 114959732, 114961245, 114961246, 122964713; prostaglandin-H2 D-isomerase / glutathione transferase: 114947150, 114947151, 114949080, 114975803, 114975804; glutathione S-transferase kappa 1: 114962040; glutathione S-transferase P: 114971420.
* (1S,2R)-Naphthalene 1,2-oxide => 1,2-Dihydronaphthalene-1,2-diol. (1S,2R)-Naphthalene 1,2-oxide + H2O <=> 1,2-Dihydronaphthalene-1,2-diol (R07014, EC 3.3.2.9). Catalysed by microsomal epoxide hydrolase: 114972824, 114974329, 114974331, 122947169.
* 1-Nitronaphthalene-7,8-oxide => 1-Nitro-7-hydroxy-8-glutathionyl-7,8-dihydronaphthalene. 1-Nitronaphthalene-7,8-oxide + Glutathione <=> 1-Nitro-7-hydroxy-8-glutathionyl-7,8-dihydronaphthalene (R07023, EC 2.5.1.18). Catalysed by glutathione S-transferase: 114954659, 114959159, 114959454, 114959681, 114959732, 114961245, 114961246, 122964713; prostaglandin-H2 D-isomerase / glutathione transferase: 114947150, 114947151, 114949080, 114975803, 114975804; glutathione S-transferase kappa 1: 114962040; glutathione S-transferase P: 114971420.
* 1-Nitronaphthalene-7,8-oxide => 1-Nitro-7-glutathionyl-8-hydroxy-7,8-dihydronaphthalene. 1-Nitronaphthalene-7,8-oxide + Glutathione <=> 1-Nitro-7-glutathionyl-8-hydroxy-7,8-dihydronaphthalene (R07024, EC 2.5.1.18). Catalysed by glutathione S-transferase: 114954659, 114959159, 114959454, 114959681, 114959732, 114961245, 114961246, 122964713; prostaglandin-H2 D-isomerase / glutathione transferase: 114947150, 114947151, 114949080, 114975803, 114975804; glutathione S-transferase kappa 1: 114962040; glutathione S-transferase P: 114971420.
* 1-Nitronaphthalene-5,6-oxide => 1-Nitro-5-hydroxy-6-glutathionyl-5,6-dihydronaphthalene. 1-Nitronaphthalene-5,6-oxide + Glutathione <=> 1-Nitro-5-hydroxy-6-glutathionyl-5,6-dihydronaphthalene (R07025, EC 2.5.1.18). Catalysed by glutathione S-transferase: 114954659, 114959159, 114959454, 114959681, 114959732, 114961245, 114961246, 122964713; prostaglandin-H2 D-isomerase / glutathione transferase: 114947150, 114947151, 114949080, 114975803, 114975804; glutathione S-transferase kappa 1: 114962040; glutathione S-transferase P: 114971420.
* 1-Nitronaphthalene-5,6-oxide => 1-Nitro-5-glutathionyl-6-hydroxy-5,6-dihydronaphthalene. 1-Nitronaphthalene-5,6-oxide + Glutathione <=> 1-Nitro-5-glutathionyl-6-hydroxy-5,6-dihydronaphthalene (R07026, EC 2.5.1.18). Catalysed by glutathione S-transferase: 114954659, 114959159, 114959454, 114959681, 114959732, 114961245, 114961246, 122964713; prostaglandin-H2 D-isomerase / glutathione transferase: 114947150, 114947151, 114949080, 114975803, 114975804; glutathione S-transferase kappa 1: 114962040; glutathione S-transferase P: 114971420.
* 1-Nitronaphthalene-5,6-oxide => 1-Nitro-5,6-dihydroxy-dihydronaphthalene. 1-Nitronaphthalene-5,6-oxide + H2O <=> 1-Nitro-5,6-dihydroxy-dihydronaphthalene (R07027, EC 3.3.2.9). Catalysed by microsomal epoxide hydrolase: 114972824, 114974329, 114974331, 122947169.
* Bromobenzene-3,4-oxide => 3,4-Dihydro-3-hydroxy-4-S-glutathionyl bromobenzene. Bromobenzene-3,4-oxide + Glutathione <=> 3,4-Dihydro-3-hydroxy-4-S-glutathionyl bromobenzene (R07069, EC 2.5.1.18). Catalysed by glutathione S-transferase: 114954659, 114959159, 114959454, 114959681, 114959732, 114961245, 114961246, 122964713; prostaglandin-H2 D-isomerase / glutathione transferase: 114947150, 114947151, 114949080, 114975803, 114975804; glutathione S-transferase kappa 1: 114962040; glutathione S-transferase P: 114971420.
* Bromobenzene-3,4-oxide => Bromobenzene-3,4-dihydrodiol. Bromobenzene-3,4-oxide + H2O <=> Bromobenzene-3,4-dihydrodiol (R07071, EC 3.3.2.9). Catalysed by microsomal epoxide hydrolase: 114972824, 114974329, 114974331, 122947169.
* Bromobenzene-2,3-oxide => 2,3-Dihydro-2-S-glutathionyl-3-hydroxy bromobenzene. Bromobenzene-2,3-oxide + Glutathione <=> 2,3-Dihydro-2-S-glutathionyl-3-hydroxy bromobenzene (R07070, EC 2.5.1.18). Catalysed by glutathione S-transferase: 114954659, 114959159, 114959454, 114959681, 114959732, 114961245, 114961246, 122964713; prostaglandin-H2 D-isomerase / glutathione transferase: 114947150, 114947151, 114949080, 114975803, 114975804; glutathione S-transferase kappa 1: 114962040; glutathione S-transferase P: 114971420.
* Bromobenzene-2,3-oxide => Bromobenzene-2,3-dihydrodiol. Bromobenzene-2,3-oxide + H2O <=> Bromobenzene-2,3-dihydrodiol (R07072, EC 3.3.2.9). Catalysed by microsomal epoxide hydrolase: 114972824, 114974329, 114974331, 122947169.
* Benzo[a]pyrene-7,8-oxide => Benzo[a]pyrene-7,8-dihydrodiol. Benzo[a]pyrene-7,8-oxide + H2O <=> Benzo[a]pyrene-7,8-dihydrodiol (R07082, EC 3.3.2.9). Catalysed by microsomal epoxide hydrolase: 114972824, 114974329, 114974331, 122947169.
* Benzo[a]pyrene-7,8-dihydrodiol => 7,8-Dihydro-7-hydroxy-8-S-glutathionyl-benzo[a]pyrene. Benzo[a]pyrene-7,8-dihydrodiol + Glutathione <=> 7,8-Dihydro-7-hydroxy-8-S-glutathionyl-benzo[a]pyrene + H2O (R07084, EC 2.5.1.18). Catalysed by glutathione S-transferase: 114954659, 114959159, 114959454, 114959681, 114959732, 114961245, 114961246, 122964713; prostaglandin-H2 D-isomerase / glutathione transferase: 114947150, 114947151, 114949080, 114975803, 114975804; glutathione S-transferase kappa 1: 114962040; glutathione S-transferase P: 114971420.
* Benzo[a]pyrene-4,5-oxide => 4,5-Dihydro-4-hydroxy-5-S-glutathionyl-benzo[a]pyrene. Benzo[a]pyrene-4,5-oxide + Glutathione <=> 4,5-Dihydro-4-hydroxy-5-S-glutathionyl-benzo[a]pyrene (R07083, EC 2.5.1.18). Catalysed by glutathione S-transferase: 114954659, 114959159, 114959454, 114959681, 114959732, 114961245, 114961246, 122964713; prostaglandin-H2 D-isomerase / glutathione transferase: 114947150, 114947151, 114949080, 114975803, 114975804; glutathione S-transferase kappa 1: 114962040; glutathione S-transferase P: 114971420.
* 2,2-Dichloroacetaldehyde => S-(2,2-Dichloro-1-hydroxy)ethyl glutathione. 2,2-Dichloroacetaldehyde + Glutathione <=> S-(2,2-Dichloro-1-hydroxy)ethyl glutathione (R07091, EC 2.5.1.18). Catalysed by glutathione S-transferase: 114954659, 114959159, 114959454, 114959681, 114959732, 114961245, 114961246, 122964713; prostaglandin-H2 D-isomerase / glutathione transferase: 114947150, 114947151, 114949080, 114975803, 114975804; glutathione S-transferase kappa 1: 114962040; glutathione S-transferase P: 114971420.
* 1,1-Dichloroethylene epoxide => 2-(S-Glutathionyl)acetyl chloride. 1,1-Dichloroethylene epoxide + Glutathione <=> 2-(S-Glutathionyl)acetyl chloride + Hydrochloric acid (R07092, EC 2.5.1.18). Catalysed by glutathione S-transferase: 114954659, 114959159, 114959454, 114959681, 114959732, 114961245, 114961246, 122964713; prostaglandin-H2 D-isomerase / glutathione transferase: 114947150, 114947151, 114949080, 114975803, 114975804; glutathione S-transferase kappa 1: 114962040; glutathione S-transferase P: 114971420.
* 2-(S-Glutathionyl)acetyl chloride => 2-(S-Glutathionyl)acetyl glutathione. 2-(S-Glutathionyl)acetyl chloride + Glutathione <=> 2-(S-Glutathionyl)acetyl glutathione + Hydrochloric acid (R07094, EC 2.5.1.18). Catalysed by glutathione S-transferase: 114954659, 114959159, 114959454, 114959681, 114959732, 114961245, 114961246, 122964713; prostaglandin-H2 D-isomerase / glutathione transferase: 114947150, 114947151, 114949080, 114975803, 114975804; glutathione S-transferase kappa 1: 114962040; glutathione S-transferase P: 114971420.
* Chloroacetyl chloride => S-(2-Chloroacetyl)glutathione. Chloroacetyl chloride + Glutathione <=> S-(2-Chloroacetyl)glutathione + Hydrochloric acid (R07093, EC 2.5.1.18). Catalysed by glutathione S-transferase: 114954659, 114959159, 114959454, 114959681, 114959732, 114961245, 114961246, 122964713; prostaglandin-H2 D-isomerase / glutathione transferase: 114947150, 114947151, 114949080, 114975803, 114975804; glutathione S-transferase kappa 1: 114962040; glutathione S-transferase P: 114971420.
* Chloral hydrate => Trichloroethanol. Chloral hydrate + NADH + H+ <=> Trichloroethanol + NAD+ + H2O (R07105, EC 1.1.1.1). Catalysed by S-(hydroxymethyl)glutathione dehydrogenase / alcohol dehydrogenase: 114972821.
* Trichloroethanol <=> Trichloroethanol glucuronide. Trichloroethanol + UDP-glucuronate <=> Trichloroethanol glucuronide + UDP (R07106, EC 2.4.1.17). Catalysed by glucuronosyltransferase: 114957128, 114958919, 114961724, 114970092, 122959884, 122962232.
* Trichloroethene => S-(1,2-Dichlorovinyl)glutathione. Trichloroethene + Glutathione <=> S-(1,2-Dichlorovinyl)glutathione + Hydrochloric acid (R07100, EC 2.5.1.18). Catalysed by glutathione S-transferase: 114954659, 114959159, 114959454, 114959681, 114959732, 114961245, 114961246, 122964713; prostaglandin-H2 D-isomerase / glutathione transferase: 114947150, 114947151, 114949080, 114975803, 114975804; glutathione S-transferase kappa 1: 114962040; glutathione S-transferase P: 114971420.
* 2-Bromoacetaldehyde => S-(Formylmethyl)glutathione. 2-Bromoacetaldehyde + Glutathione <=> S-(Formylmethyl)glutathione + Hydrobromic acid (R07116, EC 2.5.1.18). Catalysed by glutathione S-transferase: 114954659, 114959159, 114959454, 114959681, 114959732, 114961245, 114961246, 122964713; prostaglandin-H2 D-isomerase / glutathione transferase: 114947150, 114947151, 114949080, 114975803, 114975804; glutathione S-transferase kappa 1: 114962040; glutathione S-transferase P: 114971420.
* 1,2-Dibromoethane => Glutathione episulfonium ion. 1,2-Dibromoethane + Glutathione + H+ <=> Glutathione episulfonium ion + 2 Hydrobromic acid (R07113, EC 2.5.1.18). Catalysed by glutathione S-transferase: 114954659, 114959159, 114959454, 114959681, 114959732, 114961245, 114961246, 122964713; prostaglandin-H2 D-isomerase / glutathione transferase: 114947150, 114947151, 114949080, 114975803, 114975804; glutathione S-transferase kappa 1: 114962040; glutathione S-transferase P: 114971420.
* Aflatoxin B1-exo-8,9-epoxide => Aflatoxin B1exo-8,9-epoxide-GSH. Aflatoxin B1-exo-8,9-epoxide + Glutathione <=> Aflatoxin B1exo-8,9-epoxide-GSH (R09409, EC 2.5.1.18). Catalysed by glutathione S-transferase: 114954659, 114959159, 114959454, 114959681, 114959732, 114961245, 114961246, 122964713; prostaglandin-H2 D-isomerase / glutathione transferase: 114947150, 114947151, 114949080, 114975803, 114975804; glutathione S-transferase kappa 1: 114962040; glutathione S-transferase P: 114971420.
* Aflatoxin B1-exo-8,9-epoxide => Aflatoxin B1 diol. Aflatoxin B1-exo-8,9-epoxide + H2O <=> Aflatoxin B1 diol (R09410, EC 3.3.2.9). Catalysed by microsomal epoxide hydrolase: 114972824, 114974329, 114974331, 122947169.
* Aflatoxin B1 dialdehyde <=> 1,2,3,4-Tetrahydro-alpha,7-dihydroxy-beta-(hydroxymethyl)-9-methoxy-3,4-dioxocyclopenta[c][1]benzopyran-6-propanal (R09412). Catalysed by aflatoxin B1 aldehyde reductase: 114976323.
* 1,2,3,4-Tetrahydro-alpha,7-dihydroxy-beta-(hydroxymethyl)-9-methoxy-3,4-dioxocyclopenta[c][1]benzopyran-6-propanal <=> 6-[2,3-Dihydroxy-1-(hydroxymethyl)propyl]-1,2-dihydro-7-hydroxy-9-methoxy-cyclopenta[c][1]benzopyran-3,4-dione (R09414). Catalysed by aflatoxin B1 aldehyde reductase: 114976323.
* Aflatoxin B1 dialdehyde <=> alpha-(1,2-Dihydroxyethyl)-1,2,3,4-tetrahydro-7-hydroxy-9-methoxy-3,4-dioxocyclopenta[c][1]benzopyran-6-acetaldehyde (R09413). Catalysed by aflatoxin B1 aldehyde reductase: 114976323.
* alpha-(1,2-Dihydroxyethyl)-1,2,3,4-tetrahydro-7-hydroxy-9-methoxy-3,4-dioxocyclopenta[c][1]benzopyran-6-acetaldehyde <=> 6-[2,3-Dihydroxy-1-(hydroxymethyl)propyl]-1,2-dihydro-7-hydroxy-9-methoxy-cyclopenta[c][1]benzopyran-3,4-dione (R09415). Catalysed by aflatoxin B1 aldehyde reductase: 114976323.
* 1a,11b-Dihydro-4,9-dimethylbenz[a]anthra[3,4-b]oxirene => trans-3,4-Dihydro-3,4-dihydroxy-7,12-dimethylbenz[a]anthracene. 1a,11b-Dihydro-4,9-dimethylbenz[a]anthra[3,4-b]oxirene + H2O <=> trans-3,4-Dihydro-3,4-dihydroxy-7,12-dimethylbenz[a]anthracene (R09417, EC 3.3.2.9). Catalysed by microsomal epoxide hydrolase: 114972824, 114974329, 114974331, 122947169.
* 4-(N-Nitrosomethylamino)-1-(3-pyridyl)-1-butanone => 4-(Methylnitrosamino)-1-(3-pyridyl)-1-butanol. 4-(N-Nitrosomethylamino)-1-(3-pyridyl)-1-butanone + NADPH + H+ <=> 4-(Methylnitrosamino)-1-(3-pyridyl)-1-butanol + NADP+ (R09420, EC 1.1.1.146, 1.1.1.184). Catalysed by carbonyl reductase 1: 114955216, 114965043; corticosteroid 11-beta-dehydrogenase isozyme 1: 114974162, 114974166, 122952961.
* Links 4-(Methylnitrosamino)-1-(3-pyridyl)-1-butanol and 4-(Methylnitrosamino)-1-(3-pyridyl)-1-butanol glucuronide. 4-(Methylnitrosamino)-1-(3-pyridyl)-1-butanol + UDP-glucuronate <=> 4-(Methylnitrosamino)-1-(3-pyridyl)-1-butanol glucuronide + UDP (R09426, EC 2.4.1.17). Catalysed by glucuronosyltransferase: 114957128, 114958919, 114961724, 114970092, 122959884, 122962232.
* Links 4-(Methylnitrosamino)-1-(3-pyridyl)-1-butanol and NNAL-N-glucuronide. 4-(Methylnitrosamino)-1-(3-pyridyl)-1-butanol + UDP-glucuronate <=> NNAL-N-glucuronide + UDP (R09427, EC 2.4.1.17). Catalysed by glucuronosyltransferase: 114957128, 114958919, 114961724, 114970092, 122959884, 122962232.
* 7,12-Dimethylbenz[a]anthracene 5,6-oxide => trans-5,6-Dihydro-5,6-dihydroxy-7,12-dimethylbenz[a]anthracene. 7,12-Dimethylbenz[a]anthracene 5,6-oxide + H2O <=> trans-5,6-Dihydro-5,6-dihydroxy-7,12-dimethylbenz[a]anthracene (R09443, EC 3.3.2.9). Catalysed by microsomal epoxide hydrolase: 114972824, 114974329, 114974331, 122947169.
